Organism: Shewanella mangrovi. Proteins placed by automatic annotation (unreviewed entries).

Sub-pathway: GDP-L-fucose from GDP-alpha-D-mannose
Step 2 of 2: GDP-L-fucose synthase (EC 1.1.1.271). Genes: fcl (HR45_13735, A0A094JWS7)
  GDP-beta-L-fucose + NADP(+) = GDP-4-dehydro-alpha-D-rhamnose + NADPH + H(+) [RHEA:18885]

Pathway: GDP-L-fucose biosynthesis via de novo pathway (nucleotide-sugar biosynthesis) in Shewanella mangrovi.
